# amino acid metabolism > degradation > aromatic aa > tryptophan;amino acid metabolism > degradation > aspartate family > lysine

Organism: Chlamydomonas reinhardtii
Source: MapMan bin assignment (MapMan 3, JGI v5.5)

Genes assigned to this bin (1):
- CHLRE_06g278215v5 (uncharacterized protein)

Parent bin: amino acid metabolism > degradation > aromatic aa > tryptophan;amino acid metabolism > degradation > aspartate family
